# Slc25a20
Organism: Rattus norvegicus (translated from human by orthology)
Evidence: text mining, prediction, high-throughput screens or automatic expansion of pathway diagrams; not curated as such by hand
Identifier: A6I375

Text-mined or predicted regulation:
- Transcription factors without a cited paper, each regulates transcription of Slc25a20: A0A8I5ZMQ8, Ets1, Gata3, Hnf4a, Tfap2c [PAZAR, DoRothEA confidence D]; A6IHA5 [ReMap, DoRothEA confidence D]; Maff [ENCODE-proximal]